L-lysine biosynthesis via DAP pathway in Pedobacter africanus

Class: Amino-acid biosynthesis. Proteins placed by automatic annotation (unreviewed entries).

Sub-pathway: (S)-tetrahydrodipicolinate from L-aspartate
Step 1 of 4: aspartate kinase (EC 2.7.2.4). Genes: SAMN04488524_0297 (A0A1W1Z0D0), SAMN04488524_3400 (A0A1W2CXV4)
  L-aspartate + ATP = 4-phospho-L-aspartate + ADP [RHEA:23776]
Step 1 of 4: aspartate kinase (EC 2.7.2.4); homoserine dehydrogenase (EC 1.1.1.3). Genes: SAMN04488524_2679 (A0A1W2BVN6)
  L-aspartate + ATP = 4-phospho-L-aspartate + ADP [RHEA:23776]
  L-homoserine + NAD(+) = L-aspartate 4-semialdehyde + NADH + H(+) [RHEA:15757]
  L-homoserine + NADP(+) = L-aspartate 4-semialdehyde + NADPH + H(+) [RHEA:15761]
Step 2 of 4: aspartate-semialdehyde dehydrogenase (EC 1.2.1.11). Genes: asd (SAMN04488524_2821, A0A1W2C222)
  L-aspartate 4-semialdehyde + phosphate + NADP(+) = 4-phospho-L-aspartate + NADPH + H(+) [RHEA:24284]
Step 3 of 4: 4-hydroxy-tetrahydrodipicolinate synthase (EC 4.3.3.7). Genes: dapA (SAMN04488524_0921, A0A1W1ZR63)
  L-aspartate 4-semialdehyde + pyruvate = (2S,4S)-4-hydroxy-2,3,4,5-tetrahydrodipicolinate + H2O + H(+) [RHEA:34171]
Step 4 of 4: 4-hydroxy-tetrahydrodipicolinate reductase (EC 1.17.1.8). Genes: dapB (SAMN04488524_1270, A0A1W2A9Q7)
  (S)-2,3,4,5-tetrahydrodipicolinate + NAD(+) + H2O = (2S,4S)-4-hydroxy-2,3,4,5-tetrahydrodipicolinate + NADH + H(+) [RHEA:35323]
  (S)-2,3,4,5-tetrahydrodipicolinate + NADP(+) + H2O = (2S,4S)-4-hydroxy-2,3,4,5-tetrahydrodipicolinate + NADPH + H(+) [RHEA:35331]

Sub-pathway: DL-2,6-diaminopimelate from LL-2,6-diaminopimelate
Step 1 of 1: diaminopimelate epimerase (EC 5.1.1.7). Genes: dapF (SAMN04488524_2347, A0A1W2BGT8)
  (2S,6S)-2,6-diaminopimelate = meso-2,6-diaminopimelate [RHEA:15393]

Sub-pathway: L-lysine from DL-2,6-diaminopimelate
Step 1 of 1: diaminopimelate decarboxylase (EC 4.1.1.20). Genes: lysA (SAMN04488524_3402, A0A1W2CY68)
  meso-2,6-diaminopimelate + H(+) = L-lysine + CO2 [RHEA:15101]
